Organism: Macaca fascicularis. Proteins placed by automatic annotation (unreviewed entries).

Sub-pathway: acetoacetate from (S)-3-hydroxy-3-methylglutaryl-CoA
Step 1 of 1: hydroxymethylglutaryl-CoA lyase (EC 4.1.3.4). Genes: I7G9U4, ENSMFAG00000001549.2 (A0A2K5TU61)
  (3S)-3-hydroxy-3-methylglutaryl-CoA = acetoacetate + acetyl-CoA [RHEA:24404]

Pathway: (S)-3-hydroxy-3-methylglutaryl-CoA degradation (metabolic intermediate metabolism) in Macaca fascicularis.
